Organism: Cohaesibacter gelatinilyticus. Proteins placed by automatic annotation (unreviewed entries).

Sub-pathway: menaquinol from 1,4-dihydroxy-2-naphthoate
Step 1 of 2: 1,4-dihydroxy-2-naphthoate polyprenyltransferase (EC 2.5.1.74). Genes: menA (SAMN06265368_0709, A0A285NE65)
  an all-trans-polyprenyl diphosphate + 1,4-dihydroxy-2-naphthoate + H(+) = a 2-demethylmenaquinol + CO2 + diphosphate [RHEA:26478]
Step 2 of 2: demethylmenaquinone methyltransferase (EC 2.1.1.163); 2-methoxy-6-polyprenyl-1,4-benzoquinol methylase (EC 2.1.1.201). Genes: ubiE (SAMN06265368_0710, A0A285NCF6), ubiE (SAMN06265368_3102, A0A285PIQ4)
  a 2-demethylmenaquinol + S-adenosyl-L-methionine = a menaquinol + S-adenosyl-L-homocysteine + H(+) [RHEA:42640]
  a 2-methoxy-6-(all-trans-polyprenyl)benzene-1,4-diol + S-adenosyl-L-methionine = a 5-methoxy-2-methyl-3-(all-trans-polyprenyl)benzene-1,4-diol + S-adenosyl-L-homocysteine + H(+) [RHEA:28286]

Not placed at a step:
Other members. Genes: SAMN06265368_0544 (A0A285NFZ5)

Pathway: menaquinone biosynthesis (quinol/quinone metabolism) in Cohaesibacter gelatinilyticus.
